Organism: Candidatus Bathyarchaeum, genome GCA_020344315.1 (Other_Archaea); 1 of 8 orthologous groups of one pathway present.

- PgsA, Phosphatidylglycerophosphate synthase (COG0558; EC 2.7.8.5): JSW14_02845 (UCC58853.1, 196 aa)
  a CDP-1,2-diacyl-sn-glycerol + sn-glycerol 3-phosphate = a 1,2-diacyl-sn-glycero-3-phospho-(1'-sn-glycero-3'-phosphate) + CMP + H(+)
Not found in this genome: PlsB (COG2937), PlsC (COG0204), CdsA (COG0575), Cls (COG1502), Psd (COG0688), PgpA (COG1267), PgpB (COG0671)

Pathway or system: Phospholipid biosynthesis.
